IL1RN
Organism: Equus caballus
Protein name: Interleukin-1 receptor antagonist protein

Receptors in cell-cell communication lists:
- IL1R1: listed by ConnectomeDB2025; inferred from the human pair; PMID 9062194
- IL1R2: listed by ConnectomeDB2025; inferred from the human pair; PMID 1834644